# Streptomycin biosynthesis - Halobaculum magnesiiphilum
KEGG pathway hmp00521
Organism: Halobaculum magnesiiphilum (Prokaryotes > Archaea > Methanobacteriota > Halobaculum)
The steps and any description are KEGG's general ones. This genome's genes are matched to them by orthology.
Class: Metabolism > Biosynthesis of other secondary metabolites

Streptomycin is an aminocyclitol-aminoglycoside antibiotic produced by Streptomyces griseus. Streptomycin consists of aminocyclitol (streptidine), 6-deoxyhexose (streptose), and N-methyl-L-glucosamine moieties, which are formed by independent biosynthetic pathways. All of the moieties are derived from D-glucose. The streptidine moiety is synthesized via myo-inositol, which is then oxidized at C-1 and transaminated to give scyllo-inosamine. After phosphorylation, the compound is transamidinated by arginine. The same procedure is repeated at the C-3 position. The streptose moiety is made from D-glucose via a dTDP-glucose pathway. The exact biosynthetic route for the N-methyl-L-glucosamine moiety is unknown, though the biosynthetic gene cluster have been proposed.

## dTDP-L-Rha biosynthesis, Glc-1P => dTDP-L-Rha (module M00793, partly present)
1. D-Glucose 1-phosphate => dTDP-glucose. dTTP + D-Glucose 1-phosphate <=> Diphosphate + dTDP-glucose (R02328, EC 2.7.7.24). Catalysed by glucose-1-phosphate thymidylyltransferase: K6T50_00425, K6T50_03505, K6T50_14785; UDP-N-acetylglucosamine diphosphorylase / glucose-1-phosphate thymidylyltransferase / UDP-N-acetylgalactosamine diphosphorylase / glucosamine-1-phosphate N-acetyltransferase / galactosamine-1-phosphate N-acetyltransferase: K6T50_17185, K6T50_17195.
2. dTDP-glucose => dTDP-4-oxo-6-deoxy-D-glucose. dTDP-glucose <=> dTDP-4-oxo-6-deoxy-D-glucose + H2O (R06513, EC 4.2.1.46). Catalysed by dTDP-glucose 4,6-dehydratase: rfbB (K6T50_14780).
3. dTDP-4-oxo-6-deoxy-D-glucose => dTDP-4-dehydro-beta-L-rhamnose. Reaction R06514. No gene is listed for this step.
4. dTDP-4-dehydro-beta-L-rhamnose => dTDP-L-rhamnose. Reaction R02777. No gene is listed for this step.

## Further reactions
- D-Glucose 1-phosphate <=> D-Glucose 6-phosphate (R08639, EC 5.4.2.2). Catalysed by phosphomannomutase / phosphoglucomutase: glmM (K6T50_09255).
- 1D-myo-Inositol 3-phosphate => myo-Inositol. 1D-myo-Inositol 3-phosphate + H2O <=> myo-Inositol + Orthophosphate (R01187, EC 3.1.3.25). Catalysed by myo-inositol-1(or 4)-monophosphatase: K6T50_01255, K6T50_05330, K6T50_06200.
- D-Glucose => D-Glucose 6-phosphate. ATP + D-Glucose <=> ADP + D-Glucose 6-phosphate (R00299, EC 2.7.1.2). Catalysed by glucokinase: K6T50_12120.
